Set: KEGG_LYCOPENE_EPSILON-CYCLASE
Species: Populus trichocarpa
Database: PlantGSEA
Description: lycopene epsilon-cyclase

Genes (1):
Potri.006G147300
